AGORA2 Natranaerovirga pectinivora DSM 24629, a genome-scale metabolic model of Natranaerovirga pectinivora DSM 24629: subsystems with one or two reactions
Reactions are grouped by the subsystem they have in other AGORA2 strains.

Aminobenzoate degradation
1. 4-Nitrophenyl phosphate phosphohydrolase, EC 3.1.3.1, 3.1.3.2, 3.1.3.41
   4-nitrophenyl phosphate(2-) + Water -> proton + hydrogenphosphate + 4-Hydroxynitrobenzene, p-Nitrophenol  (cytoplasm)
   Genes: Natranaerovirga_pectinivora_DSM_24629__.RAST.CDS.1897

Butanoate metabolism
1. Acetyl-CoA:butyrate-CoA transferase, EC 2.8.3.8
   Acetyl-CoA + Butyrate -> Acetate + Butanoyl-CoA  (cytoplasm)
2. acyl-CoA dehydrogenase (butanoyl-CoA), EC 1.3.3.6, 1.3.8.1, 1.3.8.7
   Butanoyl-CoA + Flavin adenine dinucleotide oxidized <-> crotonoyl-CoA(4-) + Flavin adenine dinucleotide reduced  (cytoplasm)

Fatty acid oxidation
1. Acetyl Coenzyme A Acp Transacylase, EC 2.3.1.38
   acyl carrier protein + Acetyl-CoA <-> Acetyl-ACP + Coenzyme A  (cytoplasm)
   Genes: Natranaerovirga_pectinivora_DSM_24629__.RAST.CDS.2671 and Natranaerovirga_pectinivora_DSM_24629__.RAST.CDS.2666
2. Malonyl Coenzyme A-Acp Transacylase, EC 2.3.1.85
   acyl carrier protein + Malonyl-CoA <-> Coenzyme A + Malonyl-[acyl-carrier protein]  (cytoplasm)
   Genes: Natranaerovirga_pectinivora_DSM_24629__.RAST.CDS.2669

Beta-alanine metabolism
1. Aspartate 1-Decarboxylase, EC 4.1.1.11, 4.1.1.15
   L-aspartate + proton -> beta-alanine + Carbon dioxide  (cytoplasm)
   Genes: Natranaerovirga_pectinivora_DSM_24629__.RAST.CDS.2341

Others
1. NG,NG-Dimethyl-L-arginine dimethylamidohydrolase, EC 3.5.3.18
   NG,NG-Dimethyl-L-arginine + Water <-> L-citrulline + Dimethylamine  (cytoplasm)
   Genes: Natranaerovirga_pectinivora_DSM_24629__.RAST.CDS.720
2. Peptide-methionine thioredoxin-disulfide S-oxidoreductase
   Water + Peptide-L-methionine + Oxidized thioredoxin <-> Peptide-L-methionine (R)-S-oxide + Reduced thioredoxin  (cytoplasm)
   Genes: Natranaerovirga_pectinivora_DSM_24629__.RAST.CDS.2725

Nucleotide sugar metabolism
1. Glucose-1-Phosphate Thymidylyltransferase, EC 2.7.7.24
   dTTP + D-Glucose 1-phosphate + proton -> dTDP-glucose(2-) + Diphosphate  (cytoplasm)
   Genes: Natranaerovirga_pectinivora_DSM_24629__.RAST.CDS.2557

Ascorbate and aldarate metabolism
1. galactarate dehydratase, EC 4.2.1.42
   D-Galactarate -> 5-Dehydro-4-deoxy-D-glucarate + Water  (cytoplasm)
   Genes: Natranaerovirga_pectinivora_DSM_24629__.RAST.CDS.2751

tRNA Charging
1. glutamyl-tRNA reductase, EC 1.2.1.70
   L-Glutamyl-tRNA(Glu) + proton + Nicotinamide adenine dinucleotide phosphate - reduced -> L-Glutamate 1-semialdehyde + Nicotinamide adenine dinucleotide phosphate + tRNA (Glu)  (cytoplasm)
   Genes: Natranaerovirga_pectinivora_DSM_24629__.RAST.CDS.1925
2. Glutamyl-tRNA synthetase, EC 6.1.1.17
   ATP + L-glutamate + tRNA (Glu) -> AMP + L-Glutamyl-tRNA(Glu) + Diphosphate  (cytoplasm)
   Genes: Natranaerovirga_pectinivora_DSM_24629__.RAST.CDS.1140

Tetrahydrobiopterin metabolism
1. GTP Cyclohydrolase I, EC 3.5.4.16
   GTP + Water -> 7,8-dihydroneopterin 3-triphosphate(4-) + Formate + proton  (cytoplasm)
   Genes: Natranaerovirga_pectinivora_DSM_24629__.RAST.CDS.2105

Miscellaneous
1. Carboxylic Acid Dissociation, EC 4.2.1.1
   Carbon dioxide + Water <-> proton + Bicarbonate  (cytoplasm)

Nitrogen metabolism
1. Nitrogenase, EC 1.19.6.1
   16 ATP + 8 Reduced ferredoxin + 16 Water + 2 Nitrogen -> 16 ADP + 8 Oxidized ferredoxin + 2 Hydrogen + 12 proton + 4 Ammonium + 16 hydrogenphosphate  (cytoplasm)
   Genes: Natranaerovirga_pectinivora_DSM_24629__.RAST.CDS.1009 or Natranaerovirga_pectinivora_DSM_24629__.RAST.CDS.1008 or Natranaerovirga_pectinivora_DSM_24629__.RAST.CDS.1012

Naphthalene degradation
1. Spore photoproduct lyase (EC 4.1.99.-)
   2-Methylnaphthalene + Fumarate -> Naphthyl-2-methyl-succinic acid  (cytoplasm)
   Genes: Natranaerovirga_pectinivora_DSM_24629__.RAST.CDS.826

Unassigned
1. Oxaloacetate Decarboxylase, EC 1.1.1.38, 1.1.1.40, 4.1.1.-, 4.1.1.3
   proton + Oxaloacetate -> Carbon dioxide + Pyruvate  (cytoplasm)
   Genes: Natranaerovirga_pectinivora_DSM_24629__.RAST.CDS.1594 or Natranaerovirga_pectinivora_DSM_24629__.RAST.CDS.1595
2. ATP:(R)-Glycerate 3-Phosphotransferase Ec:2.7.1.31
   ATP + D-glycerate -> 3-Phospho-D-glycerate + ADP + proton  (cytoplasm)
   Genes: Natranaerovirga_pectinivora_DSM_24629__.RAST.CDS.2753

Oxidative phosphorylation
1. Inorganic Diphosphatase, EC 3.6.1.1
   Water + Diphosphate -> proton + 2 hydrogenphosphate  (cytoplasm)
   Genes: Natranaerovirga_pectinivora_DSM_24629__.RAST.CDS.2049

Biosynthesis of siderophore group nonribosomal peptides
1. Isochorismate pyruvate-lyase (salicylate-forming), EC 4.1.99.-
   Isochorismate -> Pyruvate + Salicylic acid, o-Hydroxybenzoic acid  (cytoplasm)
   Genes: Natranaerovirga_pectinivora_DSM_24629__.RAST.CDS.826